A KEGG organism pathway
Organism: Corynebacterium qintianiae (Prokaryotes > Bacteria > Actinomycetota > Corynebacterium)
The steps and any description are KEGG's general ones. This genome's genes are matched to them by orthology.

## Interactions and regulation (reference wiring, genes placed by orthology)
* beta-Lactam antibiotics inhibits G7Y29_07315 [ftsI].
* beta-Lactam antibiotics indirectly activates G7Y29_03935 [oppA] group (G7Y29_03935 [oppA], G7Y29_03940 [oppB], G7Y29_03945 [oppC], G7Y29_03950 [oppF]).
* G7Y29_03935 [oppA] group indirectly activates G7Y29_09790 [nagZ].

## Genes
* G7Y29_09790: glycoside hydrolase family 3 protein [K01207; EC 3.2.1.52]
* G7Y29_03935: ABC transporter substrate-binding protein [K15580]
* G7Y29_03940: ABC transporter permease [K15581]
* G7Y29_03945: ABC transporter permease [K15582]
* G7Y29_03950: ABC transporter ATP-binding protein [K10823, K15583]
* G7Y29_07315: penicillin-binding protein 2 [K03587; EC 3.4.16.4]

The pathway described above: beta-Lactam resistance - Corynebacterium qintianiae
KEGG pathway cqn01501
Class: Human Diseases > Drug resistance: antimicrobial

The beta-lactam antibiotics are the most widely used group of antibiotics, which exert their effect by interfering with the structural crosslinking of peptidoglycans in bacterial cell walls. Over the past decades, a rapid increase in the number of beta-lactam-resistant clinical isolates is observed. Bacterial resistance to beta-lactam antibiotics can be achieved by any of the following strategies: producing inactivating enzymes called beta-lactamases, altering the beta-lactam targets of penicillin-binding proteins (PBPs), reducing transport of beta-lactams into the periplasmic space via changes in porins, and using the mechanisms for exclusion of beta-lactams by way of efflux pumps. Resistance may result from intrinsic properties of organisms, through gene mutations, and through plasmid- and transposon-specified genes.
